Ectoine biosynthesis in Rhodovulum imhoffii

Class: Amine and polyamine biosynthesis. Proteins placed by automatic annotation (unreviewed entries).

Sub-pathway: L-ectoine from L-aspartate 4-semialdehyde
Step 1 of 3: diaminobutyrate--2-oxoglutarate transaminase (EC 2.6.1.76). Genes: C8N32_11044 (A0A2T5BR78)
  L-2,4-diaminobutanoate + 2-oxoglutarate = L-aspartate 4-semialdehyde + L-glutamate [RHEA:11160]
Step 2 of 3: diaminobutyrate acetyltransferase (EC 2.3.1.178). Genes: ectA (C8N32_11043, A0A2T5BR82)
  L-2,4-diaminobutanoate + acetyl-CoA = (2S)-4-acetamido-2-aminobutanoate + CoA + H(+) [RHEA:16901]
Step 3 of 3: ectoine synthase (EC 4.2.1.108). Genes: ectC (C8N32_11045, A0A2T5BRE2)
  (2S)-4-acetamido-2-aminobutanoate = L-ectoine + H2O [RHEA:17281]
